# Riboflavin metabolism - Liquorilactobacillus hordei
KEGG pathway lhw00740
Organism: Liquorilactobacillus hordei (Prokaryotes > Bacteria > Bacilli > Liquorilactobacillus)
Projected from a reference pathway through KEGG orthologs, so not all of it need apply to this organism.
Class: Metabolism > Metabolism of cofactors and vitamins

[Reactions]
5-Amino-6-(5'-phospho-D-ribitylamino)uracil => 5-Amino-6-(1-D-ribitylamino)uracil. 5-Amino-6-(5'-phospho-D-ribitylamino)uracil + H2O <=> 5-Amino-6-(1-D-ribitylamino)uracil + Orthophosphate (R07280, EC 3.1.3.104). Catalysed by 5-amino-6-(5-phospho-D-ribitylamino)uracil phosphatase: BSQ49_04750.
Riboflavin => FMN. ATP + Riboflavin <=> ADP + FMN (R00549, EC 2.7.1.26). Catalysed by riboflavin kinase / FMN adenylyltransferase: BSQ49_06670.
FMN => FAD. ATP + FMN <=> Diphosphate + FAD (R00161, EC 2.7.7.2). Catalysed by riboflavin kinase / FMN adenylyltransferase: BSQ49_06670.
FMN => Reduced FMN. Reduced FMN + NADP+ <=> FMN + NADPH + H+ (R05706, EC 1.5.1.38). Catalysed by FMN reductase (NADPH): BSQ49_04890.
Dimethylallyl diphosphate => Dimethylallyl phosphate. Dimethylallyl diphosphate + H2O <=> Dimethylallyl phosphate + Orthophosphate (R12896, EC 3.6.1.-). Catalysed by ADP-ribose diphosphatase: BSQ49_07430.
